Cell wall organisation > pectin > xylogalacturonan
Actinidia chinensis, MapMan bin assignment (PLAZA 5.0)

Identifier: 21.3.4
Parent bin: Cell wall organisation > pectin
Child terms with annotated genes: Cell wall organisation > pectin > xylogalacturonan > biosynthesis (6)

Cell wall organisation > pectin > xylogalacturonan > biosynthesis (6):
Actinidia11314 Actinidia13224 Actinidia39863 Actinidia39862 Actinidia12349 Actinidia22332
